Organism: Corynebacterium cystitidis DSM 20524. Proteins placed by automatic annotation (unreviewed entries).

Other members. Genes: pafA (SAMN05661109_00420, A0A1H9PPF0)

Pathway: protein pupylation (protein modification) in Corynebacterium cystitidis DSM 20524.
